Organism: Corallococcus macrosporus DSM 14697. Proteins placed by automatic annotation (unreviewed entries).

Sub-pathway: prephenate from chorismate
Step 1 of 1: chorismate mutase (EC 5.4.99.5); prephenate dehydratase (EC 4.2.1.51). Genes: MYMAC_003177 (A0A250JW32)
  chorismate = prephenate [RHEA:13897]
  prephenate + H(+) = 3-phenylpyruvate + CO2 + H2O [RHEA:21648]

Pathway: prephenate biosynthesis (metabolic intermediate biosynthesis) in Corallococcus macrosporus DSM 14697.
